One subsystem of ecHepG2 (ecModels, ecHepG2), a genome-scale metabolic model of Homo sapiens: 39 reactions and 23 genes.

1. HMR_3986
   2 chitin-component + H2O -> chitobiose  (extracellular)

2. HMR_7696
   dTTP + glucose-1-phosphate -> dTDP-glucose + PPi  (cytosol)

3. (No1)
   dTDP-glucose [cytosol] + 5.6689e-05 prot_O95455 [extracellular] -> 4,6-dideoxy-4-oxo-dTDP-D-glucose [cytosol] + H2O [cytosol]
   Genes: TGDS

4. HMR_8375, EC 3.2.1.14
   chitin-component + H2O -> N-acetylglucosamine  (cytosol)
   Genes: MANSC1

5. (No1)
   ATP [cytosol] + N-acetylglucosamine [cytosol] + 0.00017514 prot_Q9UJ70 [extracellular] -> ADP [cytosol] + N-acetylglucosamine-6-phosphate [cytosol]
   Genes: NAGK

6. (No1)
   H2O [cytosol] + N-acetylglucosamine-6-phosphate [cytosol] + 1.0643e-07 prot_Q9Y303 [extracellular] -> acetate [cytosol] + glucosamine-6-phosphate [cytosol]
   Genes: AMDHD2

7. (arm)
   glucosamine-6-phosphate + H2O -> pmet_HMR_4299  (cytosol)
   Genes: GNPDA1 or GNPDA2

8. (No1)
   pmet_HMR_4299 [cytosol] + 1.0684e-06 prot_P46926 [extracellular] -> fructose-6-phosphate [cytosol] + NH3 [cytosol]
   Genes: GNPDA1

9. (No1)
   fructose-6-phosphate [cytosol] + glutamine [cytosol] + 7.8247e-06 prot_Q06210 [extracellular] -> glucosamine-6-phosphate [cytosol] + glutamate [cytosol]
   Genes: GFPT1

10. (No1)
   acetyl-CoA [cytosol] + glucosamine-6-phosphate [cytosol] + 1.2569e-05 prot_Q96EK6 [extracellular] -> CoA [cytosol] + N-acetylglucosamine-6-phosphate [cytosol]
   Genes: GNPNAT1

11. (No1)
   N-acetylglucosamine-6-phosphate [cytosol] + 9.4482e-05 prot_O95394 [extracellular] -> N-acetylglucosamine-1-phosphate [cytosol]
   Genes: PGM3

12. (arm)
   N-acetylglucosamine-1-phosphate + UTP -> pmet_HMR_4158  (cytosol)
   Genes: UAP1 or UAP1L1

13. (No1)
   pmet_HMR_4158 [cytosol] + 7.8691e-05 prot_Q16222 [extracellular] -> PPi [cytosol] + UDP-N-acetylglucosamine [cytosol]
   Genes: UAP1

14. (No1)
   H2O [cytosol] + UDP-N-acetylglucosamine [cytosol] + 8.0128e-05 prot_Q9Y223 [extracellular] -> N-acetyl-D-mannosamine [cytosol] + UDP [cytosol]
   Genes: GNE

15. (No1)
   N-acetyl-D-mannosamine [cytosol] + 5.4771e-06 prot_P51606 [extracellular] -> N-acetylglucosamine [cytosol]
   Genes: RENBP

16. (reversible) (No1)
   N-acetylglucosamine [cytosol] + 5.4771e-06 prot_P51606 [extracellular] -> N-acetyl-D-mannosamine [cytosol]
   Genes: RENBP

17. (No1)
   ATP [cytosol] + N-acetyl-D-mannosamine [cytosol] + 8.0128e-05 prot_Q9Y223 [extracellular] -> ADP [cytosol] + N-acetylmannosamine-6-phosphate [cytosol]
   Genes: GNE

18. (No1)
   H2O [cytosol] + N-acetylmannosamine-6-phosphate [cytosol] + PEP [cytosol] + 0.00021204 prot_Q9NR45 [extracellular] -> N-acetylneuraminate-9-phosphate [cytosol] + Pi [cytosol]
   Genes: NANS

19. (No1)
   H2O [cytosol] + N-acetylneuraminate-9-phosphate [cytosol] + 2.8607e-07 prot_Q8TBE9 [extracellular] -> N-acetylneuraminate [cytosol] + Pi [cytosol]
   Genes: NANP

20. (No1)
   CTP [cytosol] + N-acetylneuraminate [cytosol] + 7.1408e-05 prot_Q8NFW8 [extracellular] -> CMP-N-acetylneuraminate [cytosol] + PPi [cytosol]
   Genes: CMAS

21. (reversible) (No1)
   UDP-N-acetylglucosamine [cytosol] + 4.4587e-09 prot_Q14376 [extracellular] -> UDP-N-acetyl-D-galactosamine [cytosol]
   Genes: GALE

22. (No1)
   UDP-N-acetyl-D-galactosamine [cytosol] + 1.1205e-06 prot_Q14376 [extracellular] -> UDP-N-acetylglucosamine [cytosol]
   Genes: GALE

23. (No2)
   pmet_HMR_4158 [cytosol] + 1.1201 prot_Q3KQV9 [extracellular] -> PPi [cytosol] + UDP-N-acetylglucosamine [cytosol]
   Genes: UAP1L1

24. (No2)
   pmet_HMR_4299 [cytosol] + 1.0684e-06 prot_Q8TDQ7 [extracellular] -> fructose-6-phosphate [cytosol] + NH3 [cytosol]
   Genes: GNPDA2

25. (arm)
   chitobiose + H2O -> pmet_HMR_3988  (lysosome)
   Genes: HEXB or HEXD or HEXA

26. (No1)
   pmet_HMR_3988 [lysosome] + 2.0032e-07 prot_P07686 [extracellular] -> 2 N-acetylglucosamine [lysosome]
   Genes: HEXB

27. (No2)
   pmet_HMR_3988 [lysosome] + 2.0032e-07 prot_Q8WVB3 [extracellular] -> 2 N-acetylglucosamine [lysosome]
   Genes: HEXD

28. (No3)
   pmet_HMR_3988 [lysosome] + 2.0032e-07 prot_P06865 [extracellular] -> 2 N-acetylglucosamine [lysosome]
   Genes: HEXA

29. (No1)
   UDP-glucuronate [endoplasmic reticulum] + 0.00016437 prot_Q8NBZ7 [extracellular] -> CO2 [endoplasmic reticulum] + UDP-xylose [endoplasmic reticulum]
   Genes: UXS1

30. (arm)
   ATP + glucosamine -> pmet_HMR_4494  (cytosol)
   Genes: HKDC1 or HK2

31. (No1)
   4.4587e-06 prot_Q2TB90 [extracellular] + pmet_HMR_4494 [cytosol] -> ADP [cytosol] + glucosamine-6-phosphate [cytosol]
   Genes: HKDC1

32. (No2)
   4.4587e-06 prot_P52789 [extracellular] + pmet_HMR_4494 [cytosol] -> ADP [cytosol] + glucosamine-6-phosphate [cytosol]
   Genes: HK2

33. (No1)
   H2O [endoplasmic reticulum] + UDP-N-acetylglucosamine [endoplasmic reticulum] + 8.0128e-05 prot_Q9Y223 [extracellular] -> N-acetyl-D-mannosamine [endoplasmic reticulum] + UDP [endoplasmic reticulum]
   Genes: GNE

34. (No1)
   H2O [cytosol] + mannose-6-phosphate [cytosol] + PEP [cytosol] + 0.00021204 prot_Q9NR45 [extracellular] -> 3-deoxy-D-glycero-D-galacto-2-nonulosonic acid-9-phosphate [cytosol] + Pi [cytosol]
   Genes: NANS

35. (No1)
   UDP-glucuronate [Golgi apparatus] + 0.00016437 prot_Q8NBZ7 [extracellular] -> CO2 [Golgi apparatus] + UDP-xylose [Golgi apparatus]
   Genes: UXS1

36. (No1)
   CMP-neuNGc [cytosol] + PPi [cytosol] + 7.1408e-05 prot_Q8NFW8 [extracellular] -> CTP [cytosol] + neungc [cytosol]
   Genes: CMAS

37. (reversible) (No1)
   CTP [cytosol] + neungc [cytosol] + 7.1408e-05 prot_Q8NFW8 [extracellular] -> CMP-neuNGc [cytosol] + PPi [cytosol]
   Genes: CMAS

38. (No1)
   CMP-N-acetylneuraminate [nucleus] + PPi [nucleus] + 7.1408e-05 prot_Q8NFW8 [extracellular] -> CTP [nucleus] + N-acetylneuraminate [nucleus]
   Genes: CMAS

39. (reversible) (No1)
   CTP [nucleus] + N-acetylneuraminate [nucleus] + 7.1408e-05 prot_Q8NFW8 [extracellular] -> CMP-N-acetylneuraminate [nucleus] + PPi [nucleus]
   Genes: CMAS

Genes: MANSC1, HEXB, HEXD, HEXA, UXS1, UAP1, UAP1L1, GALE, GNPDA1, GNPDA2, GFPT1, HKDC1, HK2, NAGK, GNE, RENBP, NANS, NANP, CMAS, GNPNAT1, AMDHD2, PGM3, TGDS

Subsystem: Amino sugar and nucleotide sugar metabolism